One subsystem of EMBL GEMs Psychrilyobacter atlanticus DSM 19335, a genome-scale metabolic model of Psychrilyobacter atlanticus DSM 19335: 20 reactions and 23 genes.
The model file names no subsystems; reactions are grouped by the subsystem or pathway that their identifiers have in BiGG, VMH, KEGG or MetaCyc, so a group may be only a fragment of its pathway.

1. 3-deoxy-D-arabino-heptulosonate 7-phosphate synthetase, EC 2.5.1.54
   D-Erythrose 4-phosphate + H2O + Phosphoenolpyruvate -> 2-Dehydro-3-deoxy-D-arabino-heptonate 7-phosphate + Phosphate  (cytosol)
   Genes: WP_028855530.1

2. 3-dehydroquinate synthase, EC 4.2.3.4
   2-Dehydro-3-deoxy-D-arabino-heptonate 7-phosphate -> 3-Dehydroquinate + Phosphate  (cytosol)
   Genes: WP_028855532.1 or WP_028857086.1

3. 3-dehydroquinate dehydratase, irreversible, EC 4.2.1.10
   3-Dehydroquinate -> 3-Dehydroshikimate + H2O  (cytosol)
   Genes: WP_037029985.1

4. Shikimate dehydrogenase, EC 1.1.1.282
   3-Dehydroshikimate + H+ + Nicotinamide adenine dinucleotide phosphate - reduced <-> Nicotinamide adenine dinucleotide phosphate + Shikimate  (cytosol)
   Genes: WP_028855536.1

5. Shikimate kinase, EC 2.7.1.71
   ATP + Shikimate -> ADP + H+ + Shikimate 5-phosphate  (cytosol)
   Genes: WP_028857086.1

6. 3-phosphoshikimate 1-carboxyvinyltransferase, EC 2.5.1.19
   Phosphoenolpyruvate + Shikimate 5-phosphate <-> 5-O-(1-Carboxyvinyl)-3-phosphoshikimate + Phosphate  (cytosol)
   Genes: WP_028855533.1

7. Chorismate synthase, EC 4.2.3.5
   5-O-(1-Carboxyvinyl)-3-phosphoshikimate -> Chorismate + Phosphate  (cytosol)
   Genes: WP_028855534.1

8. Anthranilate synthase, EC 4.1.3.27
   Chorismate + L-Glutamine -> Anthranilate + L-Glutamate + H+ + Pyruvate  (cytosol)
   Genes: WP_028855524.1 or WP_028857328.1 or (WP_028855524.1 and WP_051251741.1)

9. Anthranilate phosphoribosyltransferase, EC 2.4.2.18
   Anthranilate + 5-Phospho-alpha-D-ribose 1-diphosphate -> Diphosphate + N-(5-Phospho-D-ribosyl)anthranilate  (cytosol)
   Genes: WP_028855524.1 or WP_028855525.1

10. Phosphoribosylanthranilate isomerase (irreversible), EC 5.3.1.24
   N-(5-Phospho-D-ribosyl)anthranilate -> 1-(2-Carboxyphenylamino)-1-deoxy-D-ribulose 5-phosphate  (cytosol)
   Genes: WP_028855527.1

11. Indole-3-glycerol-phosphate synthase, EC 4.1.1.48
   1-(2-Carboxyphenylamino)-1-deoxy-D-ribulose 5-phosphate + H+ -> C'-(3-Indolyl)-glycerol 3-phosphate + CO2 + H2O  (cytosol)
   Genes: WP_028855526.1

12. Tryptophan synthase (indoleglycerol phosphate), EC 4.2.1.20
   C'-(3-Indolyl)-glycerol 3-phosphate + L-Serine -> Glyceraldehyde 3-phosphate + H2O + L-Tryptophan  (cytosol)
   Genes: WP_028855528.1 and WP_028855529.1

13. Tryptophanase (L-tryptophan), EC 4.1.99.1
   H2O + L-Tryptophan <-> Indole + Ammonium + Pyruvate  (cytosol)
   Genes: WP_028857546.1

14. Tryptophan synthase (indole), EC 4.2.1.20
   Indole + L-Serine -> H2O + L-Tryptophan  (cytosol)
   Genes: WP_028855528.1

15. Tryptophan synthase (indoleglycerol phosphate), EC 4.2.1.20
   C'-(3-Indolyl)-glycerol 3-phosphate -> Glyceraldehyde 3-phosphate + Indole  (cytosol)
   Genes: WP_028855529.1

16. Phenylalanine transaminase, EC 2.6.1.9
   2-Oxoglutarate + L-Phenylalanine <-> L-Glutamate + Phenylpyruvate  (cytosol)
   Genes: WP_028856835.1 or WP_028856906.1 or WP_028857633.1

17. Tyrosine transaminase, EC 2.6.1.1, 2.6.1.5, 2.6.1.57
   2-Oxoglutarate + L-Tyrosine <-> 3-(4-Hydroxyphenyl)pyruvate + L-Glutamate  (cytosol)
   Genes: WP_028855537.1 or WP_028856906.1 or WP_028857633.1

18. Chorismate mutase, EC 5.4.99.5
   Chorismate -> Prephenate  (cytosol)
   Genes: WP_028855530.1 or WP_028855643.1 or WP_051251607.1

19. Prephenate dehydrogenase, EC 1.3.1.12
   Nicotinamide adenine dinucleotide + Prephenate -> 3-(4-Hydroxyphenyl)pyruvate + CO2 + Nicotinamide adenine dinucleotide - reduced  (cytosol)
   Genes: WP_028855531.1

20. Prephenate dehydratase, EC 4.2.1.91
   H+ + Prephenate -> CO2 + H2O + Phenylpyruvate  (cytosol)
   Genes: WP_051251607.1

Subsystem: Tyrosine, Tryptophan, and Phenylalanine Metabolism